Organism: Brassica napus
Source: MapMan bin assignment (PLAZA 5.0)

Bicarbonate signal transducer (4):
A01p14060, A03p53780, C01p17240, C07p52150

Signal transducer kinase (5):
A09p13100, A09p16290, C04p28550, C09p15510, C09p19800

Signal transducer kinase (3):
C07p60070, A03p62490, A01p04440

Signal transducer kinase (4):
A03p27620, A05p44520, C03p33320, C09p75110

MapMan bin: External stimuli response > carbon dioxide > sensing and signalling
Identifier: 26.2.1
Parent bin: External stimuli response > carbon dioxide
Child terms with annotated genes: External stimuli response > carbon dioxide > sensing and signalling > bicarbonate signal transducer (RHC1) (4); External stimuli response > carbon dioxide > sensing and signalling > signal transducer kinase (HT1) (5); External stimuli response > carbon dioxide > sensing and signalling > signal transducer kinase (OST1) (3); External stimuli response > carbon dioxide > sensing and signalling > signal transducer kinase (CBC) (4)
